Protein lipoylation via endogenous pathway in Sphingopyxis panaciterrulae

Class: Protein modification. Proteins placed by automatic annotation (unreviewed entries).

Sub-pathway: protein N(6)-(lipoyl)lysine from octanoyl-[acyl-carrier-protein]
Step 1 of 2: lipoyl(octanoyl) transferase (EC 2.3.1.181). Genes: lipB (FHR21_001498, A0A7W9EQ49)
  octanoyl-[ACP] + L-lysyl-[protein] = N(6)-octanoyl-L-lysyl-[protein] + holo-[ACP] + H(+) [RHEA:17665]
Step 2 of 2: lipoyl synthase (EC 2.8.1.8). Genes: lipA (FHR21_003367, A0A7W9ERQ5)
  [[Fe-S] cluster scaffold protein carrying a second [4Fe-4S](2+) cluster] + N(6)-octanoyl-L-lysyl-[protein] + 2 oxidized [2Fe-2S]-[ferredoxin] + 2 S-adenosyl-L-methionine + 4 H(+) = [[Fe-S] cluster scaffold protein] + N(6)-[(R)-dihydrolipoyl]-L-lysyl-[protein] + 4 Fe(3+) + 2 hydrogen sulfide + 2 5'-deoxyadenosine + 2 L-methionine + 2 reduced [2Fe-2S]-[ferredoxin] [RHEA:16585]
